Ubiquinone biosynthesis in Algoriphagus sanaruensis M8-2

Genome GCF_001593605.1 (Bacteroidota); 4 of 9 orthologous groups present.

- UbiA, 4-hydroxybenzoate polyprenyltransferase (COG0382; EC 2.5.1.39): AO498_RS02535 (WP_067543354.1, 304 aa), AO498_RS06015 (WP_067544750.1, 285 aa)
- UbiH, 2-polyprenyl-6-methoxyphenol hydroxylase (COG0654; EC 1.14.13.240): AO498_RS04670 (WP_067544273.1, 450 aa), AO498_RS15480 (WP_067549679.1, 650 aa)
- AarF, Probable protein kinase of UbiI (COG0661): AO498_RS13340 (WP_067548596.1, 439 aa)
- UbiG, 2-polyprenyl-6-hydroxyphenol methylase (COG2227; EC 2.1.1.222): AO498_RS02120 (WP_067543122.1, 308 aa), AO498_RS02750 (WP_236778628.1, 277 aa), AO498_RS02955 (WP_067543577.1, 297 aa), AO498_RS02965 (WP_067543582.1, 295 aa), AO498_RS03595 (WP_067543847.1, 235 aa), AO498_RS06410 (WP_067544890.1, 241 aa), AO498_RS08585 (WP_067546063.1, 259 aa), AO498_RS13410 (WP_067548631.1, 202 aa), AO498_RS13640 (WP_067548760.1, 282 aa)
Not found in this genome: UbiC (COG3161), UbiD (COG0043), UbiX (COG0163), COQ7 (COG2941), COQ4 (COG5031)
